One subsystem of EMBL GEMs Polynucleobacter necessarius STIR1, a genome-scale metabolic model of Polynucleobacter necessarius STIR1: 3 reactions and 1 gene.
The model file names no subsystems; reactions are grouped by the subsystem or pathway that their identifiers have in BiGG, VMH, KEGG or MetaCyc, so a group may be only a fragment of its pathway.

1. Fatty acid  CoA ligase  hexadecanoate, EC 6.2.1.3
   ATP + CoA + Hexadecanoate (n-C16:0) => AMP + Palmitoyl-CoA (n-C16:0CoA) + Diphosphate  (cytosol)
   Genes: WP_012358178.1

2. Fatty acid  CoA ligase  hexadecenoate
   ATP + CoA + Hexadecenoate (n-C16:1) => AMP + Hexadecenoyl-CoA (n-C16:1CoA) + Diphosphate  (cytosol)
   Genes: WP_012358178.1

3. Fatty acid  CoA ligase  octadecenoate
   ATP + CoA + Octadecenoate (n-C18:1) => AMP + Octadecenoyl-CoA (n-C18:1CoA) + Diphosphate  (cytosol)
   Genes: WP_012358178.1

Subsystem: Fatty acid activation